Protoporphyrin-IX biosynthesis in Thalassotalea mangrovi

Class: Porphyrin-containing compound metabolism. Proteins placed by automatic annotation (unreviewed entries).

Sub-pathway: 5-aminolevulinate from L-glutamyl-tRNA(Glu)
Step 1 of 2: glutamyl-tRNA reductase (EC 1.2.1.70). Genes: hemA (E8M12_06765, A0A4U1B7Q5)
  (S)-4-amino-5-oxopentanoate + tRNA(Glu) + NADP(+) = L-glutamyl-tRNA(Glu) + NADPH + H(+) [RHEA:12344]
Step 2 of 2: glutamate-1-semialdehyde 2,1-aminomutase (EC 5.4.3.8). Genes: hemL (E8M12_09105, A0A4U1B4Z8)
  (S)-4-amino-5-oxopentanoate = 5-aminolevulinate [RHEA:14265]

Sub-pathway: coproporphyrinogen-III from 5-aminolevulinate
Step 1 of 4: porphobilinogen synthase (EC 4.2.1.24). Genes: hemB (E8M12_04315, A0A4U1B739)
  2 5-aminolevulinate = porphobilinogen + 2 H2O + H(+) [RHEA:24064]
Step 2 of 4: hydroxymethylbilane synthase (EC 2.5.1.61). Genes: hemC (E8M12_07980, A0A4U1B6I9)
  4 porphobilinogen + H2O = hydroxymethylbilane + 4 NH4(+) [RHEA:13185]
Step 3 of 4: uroporphyrinogen-III synthase (EC 4.2.1.75). Genes: E8M12_07985 (A0A4U1B6P9)
  hydroxymethylbilane = uroporphyrinogen III + H2O [RHEA:18965]
Step 4 of 4: uroporphyrinogen decarboxylase (EC 4.1.1.37). Genes: hemE (E8M12_08715, A0A4U1B577)
  uroporphyrinogen III + 4 H(+) = coproporphyrinogen III + 4 CO2 [RHEA:19865]

Sub-pathway: protoporphyrinogen-IX from coproporphyrinogen-III (AdoMet route)
Step 1 of 1: coproporphyrinogen dehydrogenase (EC 1.3.98.3). Genes: hemN (E8M12_03180, A0A4U1B846)
  coproporphyrinogen III + 2 S-adenosyl-L-methionine = protoporphyrinogen IX + 2 5'-deoxyadenosine + 2 L-methionine + 2 CO2 [RHEA:15425]

Sub-pathway: protoporphyrinogen-IX from coproporphyrinogen-III (O2 route)
Step 1 of 1: coproporphyrinogen oxidase (EC 1.3.3.3). Genes: hemF (E8M12_05110, A0A4U1B767)
  coproporphyrinogen III + O2 + 2 H(+) = protoporphyrinogen IX + 2 CO2 + 2 H2O [RHEA:18257]

Sub-pathway: protoporphyrin-IX from protoporphyrinogen-IX
Step 1 of 1. Genes: E8M12_09095 (A0A4U1B4S2)
  protoporphyrinogen IX + 3 A = protoporphyrin IX + 3 AH2 [RHEA:62000]
